L-proline degradation into L-glutamate in Flavobacterium macacae

Class: Amino-acid degradation. Proteins placed by automatic annotation (unreviewed entries).

Sub-pathway: L-glutamate from L-proline
Step 2 of 2: L-glutamate gamma-semialdehyde dehydrogenase (EC 1.2.1.88). Genes: pruA (EG849_13000, A0A3P3W2N5)
  L-glutamate 5-semialdehyde + NAD(+) + H2O = L-glutamate + NADH + 2 H(+) [RHEA:30235]
